Organism: Salvia bowleyana
Source: MapMan bin assignment (PLAZA 5.0)

Genes assigned to this bin (2):
- SalBow4G2264
- SalBow4G3211

MapMan bin: Protein homeostasis > proteolysis > serine-type peptidase activities > chloroplast Clp-type protease complex > plant-specific stabilizing component ClpT
Identifier: 19.4.2.9.3
Parent bin: Protein homeostasis > proteolysis > serine-type peptidase activities > chloroplast Clp-type protease complex
